Organism: Tritonibacter litoralis. Proteins placed by automatic annotation (unreviewed entries).

Member: glutathione gamma-glutamate hydrolase (EC 3.4.19.13); gamma-glutamyltransferase (EC 2.3.2.2). Genes: ggt (GFB49_11290, A0A843YCJ2)
  an S-substituted glutathione + H2O = an S-substituted L-cysteinylglycine + L-glutamate [RHEA:59468]
  an N-terminal (5-L-glutamyl)-[peptide] + an alpha-amino acid = 5-L-glutamyl amino acid + an N-terminal L-alpha-aminoacyl-[peptide] [RHEA:23904]
  glutathione + H2O = L-cysteinylglycine + L-glutamate [RHEA:28807]

Pathway: glutathione metabolism (sulfur metabolism) in Tritonibacter litoralis.
